A KEGG organism pathway
Organism: Mustela nigripes (black-footed ferret) (Eukaryotes > Animals > Mammals > Carnivora)
The steps and any description are KEGG's general ones. This genome's genes are matched to them by orthology.

[Interactions and regulation (reference wiring, genes placed by orthology)]
* IL2 group (IL2, IL4, IL7, IL9, IL15, IL21, TSLP) activates the complex of IL2RA group (IL2RA, IL2RB, IL2RG, IL4R, IL7R, IL15RA, IL21R, CRLF2, 132027130 [IL9R]) + JAK1/JAK3.
* The complex of IL2RA group + JAK1/JAK3 activates STAT1 group (STAT1, STAT3, STAT5A, STAT6, 132004115 [STAT5B]) by phosphorylation.
* STAT1 group changes state to STAT1 group.
* STAT1 group induces expression of CISH, SOCS1 group (SOCS1, SOCS2, SOCS3, SOCS4, SOCS5, SOCS7, SOCS6), BCL2, BCL2L1, MCL1, PIM1, MYC, CCND1/CCND2/CCND3, CDKN1A, 132012828 [AOX]/132013436 [AOX]/132013437 [AOX] and GFAP.
* CISH inhibits STAT1 group, STAT5A/132004115 [STAT5B], STAT1/STAT3/STAT6, STAT3, STAT3/STAT4, STAT3/STAT5A/132004115 [STAT5B], STAT1/STAT2 and STAT1/STAT3.
* STAT3 changes state to STAT3.
* STAT3 induces expression of CISH, SOCS1 group, BCL2, BCL2L1, MCL1, PIM1, MYC, CCND1/CCND2/CCND3, CDKN1A, 132012828 [AOX]/132013436 [AOX]/132013437 [AOX] and GFAP.
* SOCS1 group inhibits JAK1/JAK3, JAK2, the complex of JAK1/JAK2 + TYK2, the complex of JAK1/JAK3 + TYK2, the complex of JAK2 + TYK2, the complex of JAK1 + TYK2 and JAK1/JAK2.
* JAK1/JAK3 activates PTPN11 and PIK3CD group (PIK3CD, PIK3CB, PIK3CA, PIK3R3, PIK3R2, PIK3R1) by phosphorylation.
* PIK3CD group indirectly activates AKT1/AKT2/AKT3.
* AKT1/AKT2/AKT3 indirectly activates MTOR.
* The complex of JAK1/JAK3 + TYK2 activates PTPN11 and PIK3CD group by phosphorylation.
* The complex of JAK1/JAK2 + TYK2 activates PTPN11 and PIK3CD group by phosphorylation.
* JAK2 activates PTPN11 and PIK3CD group by phosphorylation.
* The complex of JAK1 + TYK2 activates PTPN11 and PIK3CD group by phosphorylation.
* The complex of JAK2 + TYK2 activates PTPN11 and PIK3CD group by phosphorylation.
* JAK1/JAK2 activates PTPN11 and PIK3CD group by phosphorylation.
* STAT1/STAT3/STAT6 changes state to STAT1/STAT3/STAT6.
* STAT1/STAT3/STAT6 induces expression of CISH, SOCS1 group, BCL2, BCL2L1, MCL1, PIM1, MYC, CCND1/CCND2/CCND3, CDKN1A, 132012828 [AOX]/132013436 [AOX]/132013437 [AOX] and GFAP.
* STAT5A/132004115 [STAT5B] changes state to STAT5A/132004115 [STAT5B].
* STAT5A/132004115 [STAT5B] induces expression of CISH, SOCS1 group, BCL2, BCL2L1, MCL1, PIM1, MYC, CCND1/CCND2/CCND3, CDKN1A, 132012828 [AOX]/132013436 [AOX]/132013437 [AOX] and GFAP.
* STAT1/STAT2 changes state to STAT1/STAT2.
* STAT1/STAT2 induces expression of CISH, SOCS1 group, BCL2, BCL2L1, MCL1, PIM1, MYC, CCND1/CCND2/CCND3, CDKN1A, 132012828 [AOX]/132013436 [AOX]/132013437 [AOX] and GFAP.
* STAT3/STAT5A/132004115 [STAT5B] changes state to STAT3/STAT5A/132004115 [STAT5B].
* STAT3/STAT5A/132004115 [STAT5B] induces expression of CISH, SOCS1 group, BCL2, BCL2L1, MCL1, PIM1, MYC, CCND1/CCND2/CCND3, CDKN1A, 132012828 [AOX]/132013436 [AOX]/132013437 [AOX] and GFAP.
* STAT3/STAT4 changes state to STAT3/STAT4.
* STAT3/STAT4 induces expression of CISH, SOCS1 group, BCL2, BCL2L1, MCL1, PIM1, MYC, CCND1/CCND2/CCND3, CDKN1A, 132012828 [AOX]/132013436 [AOX]/132013437 [AOX] and GFAP.
* STAT1/STAT3 changes state to STAT1/STAT3.
* STAT1/STAT3 induces expression of CISH, SOCS1 group, BCL2, BCL2L1, MCL1, PIM1, MYC, CCND1/CCND2/CCND3, CDKN1A, 132012828 [AOX]/132013436 [AOX]/132013437 [AOX] and GFAP.
* STAT1/STAT3 changes state to STAT1/STAT3.
* STAT1/STAT3 induces expression of CISH, SOCS1 group, BCL2, BCL2L1, MCL1, PIM1, MYC, CCND1/CCND2/CCND3, CDKN1A, 132012828 [AOX]/132013436 [AOX]/132013437 [AOX] and GFAP.
* PTPN2 inhibits JAK1/JAK3, JAK2, the complex of JAK1/JAK2 + TYK2, the complex of JAK1/JAK3 + TYK2, the complex of JAK2 + TYK2, the complex of JAK1 + TYK2 and JAK1/JAK2 by dephosphorylation.
* PTPN6 inhibits JAK1/JAK3, JAK2, the complex of JAK1/JAK2 + TYK2, the complex of JAK1/JAK3 + TYK2, the complex of JAK2 + TYK2, the complex of JAK1 + TYK2 and JAK1/JAK2 by dephosphorylation.
* STAM2/STAM activates JAK1/JAK3, JAK2, the complex of JAK1/JAK2 + TYK2, the complex of JAK1/JAK3 + TYK2, the complex of JAK2 + TYK2, the complex of JAK1 + TYK2 and JAK1/JAK2.
* IL5/CSF2/132027540 [IL3] activates the complex of JAK2 + IL3RA group (IL3RA, IL5RA, CSF2RB, 132007280 [CSF2RA], 132007396 [CSF2RA]).
* The complex of JAK2 + IL3RA group activates STAT5A/132004115 [STAT5B] by phosphorylation.
* IL6 group (IL6, IL11, IL13, IL27, IL31, OSM, LIF, CNTF, CLCF1, 132026697 [CTF1], 132026698 [CTF2]) activates the complex of JAK1/JAK2 + IL4R group (IL4R, IL6R, IL6ST, IL11RA, IL13RA1, IL13RA2, IL31RA, OSMR, LIFR, CNTFR) + TYK2.
* The complex of JAK1/JAK2 + IL4R group + TYK2 activates STAT1/STAT3/STAT6 by phosphorylation.
* IL10 group (IL10, IL19, IL22, IL20, IL24, IL26) activates the complex of IL10RA group (IL10RA, IL20RA, IL20RB, IL22RA1, IL22RA2) + JAK1/JAK3 + TYK2.
* The complex of IL10RA group + JAK1/JAK3 + TYK2 activates STAT3 by phosphorylation.
* PTPN2 inhibits STAT1 group, STAT5A/132004115 [STAT5B], STAT1/STAT3/STAT6, STAT3, STAT3/STAT4, STAT3/STAT5A/132004115 [STAT5B], STAT1/STAT2 and STAT1/STAT3 by dephosphorylation.
* PIAS1 group (PIAS1, PIAS2, PIAS3, PIAS4) inhibits STAT1 group, STAT5A/132004115 [STAT5B], STAT1/STAT3/STAT6, STAT3, STAT3/STAT4, STAT3/STAT5A/132004115 [STAT5B], STAT1/STAT2 and STAT1/STAT3.
* IL12A/IL12B/IL23A activates the complex of JAK2 + IL12RB1/IL12RB2/IL23R + TYK2.
* The complex of JAK2 + IL12RB1/IL12RB2/IL23R + TYK2 activates STAT3/STAT4 by phosphorylation.
* EPO group (EPO, PRL, THPO, CSF3, LEP, 132004499 [GH]) activates the complex of JAK2 + EPOR group (EPOR, GHR, PRLR, MPL, CSF3R, LEPR).
* The complex of JAK2 + EPOR group activates STAT3/STAT5A/132004115 [STAT5B] by phosphorylation.
* IFNB1 group (IFNB1, IFNE, IFNK, IFNL1, IFNL3, 132008962 [IFNA], 132009102 [IFNA], 132009158 [IFNA], 132009205 [IFNA], 132009311 [IFNA], 132024131 [IFNA], 132024132 [IFNA], 132024134 [IFNA], 132025116 [IFNA], 132025119 [IFNA], 132025120 [IFNA], 132025121 [IFNA], 132025122 [IFNA], 132025123 [IFNA], 132025124 [IFNA], 132022788 [IFNL1], 132024135 [IFNW]) activates the complex of JAK1 + IFNAR1/IFNLR1 + TYK2.
* The complex of JAK1 + IFNAR1/IFNLR1 + TYK2 activates STAT1/STAT2 by phosphorylation.
* EP300/CREBBP activates STAT1 group, STAT5A/132004115 [STAT5B], STAT1/STAT3/STAT6, STAT3, STAT3/STAT4, STAT3/STAT5A/132004115 [STAT5B], STAT1/STAT2 and STAT1/STAT3.
* FHL1 ubiquitinates STAT1 group, STAT5A/132004115 [STAT5B], STAT1/STAT3/STAT6, STAT3, STAT3/STAT4, STAT3/STAT5A/132004115 [STAT5B], STAT1/STAT2 and STAT1/STAT3.
* IFNG activates the complex of JAK1/JAK2 + IFNGR1/IFNGR2.
* The complex of JAK1/JAK2 + IFNGR1/IFNGR2 activates STAT1/STAT3 by phosphorylation.
* EGF/PDGFA/PDGFB activates the complex of JAK1/JAK2 + EGFR/PDGFRA/PDGFRB.
* The complex of JAK1/JAK2 + EGFR/PDGFRA/PDGFRB activates STAT1/STAT3 by phosphorylation.
* IRF9 binds STAT1/STAT2.
* The complex of GRB2 + PTPN11 activates SOS2/SOS1.
* SOS2/SOS1 activates HRAS/132027717 [HRAS].
* HRAS/132027717 [HRAS] activates RAF1.

[Genes]
* 132012828: aldehyde oxidase 4-like [K00157; EC 1.2.3.1]
* 132013436: aldehyde oxidase [K00157; EC 1.2.3.1]
* 132013437: aldehyde oxidase 2 [K00157; EC 1.2.3.1]
* PIK3CD (132001008): phosphatidylinositol 4,5-bisphosphate 3-kinase catalytic subunit delta isoform isoform X1 [K00922; EC 2.7.1.153]
* PIK3CB (132010495): LOW QUALITY PROTEIN: phosphatidylinositol 4,5-bisphosphate 3-kinase catalytic subunit beta isoform [K00922; EC 2.7.1.153]
* PIK3CA (132012033): phosphatidylinositol 4,5-bisphosphate 3-kinase catalytic subunit alpha isoform [K00922; EC 2.7.1.153]
* BCL2 (132023669): apoptosis regulator Bcl-2 isoform X1 [K02161]
* MCL1 (132001445): induced myeloid leukemia cell differentiation protein Mcl-1 [K02539]
* PIK3R3 (132000809): phosphatidylinositol 3-kinase regulatory subunit gamma isoform X1 [K02649]
* PIK3R2 (132011173): phosphatidylinositol 3-kinase regulatory subunit beta [K02649]
* PIK3R1 (132028693): phosphatidylinositol 3-kinase regulatory subunit alpha isoform X1 [K02649]
* HRAS (132016391): GTPase HRas isoform X1 [K02833]
* 132027717: LOW QUALITY PROTEIN: ras protein let-60-like [K02833]
* SOS2 (131999927): son of sevenless homolog 2 isoform X1 [K03099]
* SOS1 (132021307): son of sevenless homolog 1 isoform X1 [K03099]
* EGF (132002212): pro-epidermal growth factor [K04357]
* PDGFA (132026405): platelet-derived growth factor subunit A isoform X1 [K04359]
* EGFR (132016105): epidermal growth factor receptor [K04361; EC 2.7.10.1]
* PDGFRA (132006175): platelet-derived growth factor receptor alpha [K04363; EC 2.7.10.1]
* GRB2 (132003151): growth factor receptor-bound protein 2 [K04364]
* RAF1 (132011570): RAF proto-oncogene serine/threonine-protein kinase isoform X1 [K04366; EC 2.7.11.1]
* MYC (132014301): myc proto-oncogene protein isoform X1 [K04377]
* JAK2 (132024863): tyrosine-protein kinase JAK2 [K04447; EC 2.7.10.2]
* AKT1 (132000311): RAC-alpha serine/threonine-protein kinase [K04456; EC 2.7.11.1]
* AKT2 (132005674): RAC-beta serine/threonine-protein kinase isoform X1 [K04456; EC 2.7.11.1]
* AKT3 (132025379): RAC-gamma serine/threonine-protein kinase [K04456; EC 2.7.11.1]
* EP300 (132019189): histone acetyltransferase p300 [K04498; EC 2.3.1.48]
* CREBBP (132026956): CREB-binding protein isoform X1 [K04498; EC 2.3.1.48]
* CCND1 (132017399): G1/S-specific cyclin-D1 isoform X1 [K04503]
* BCL2L1 (132021817): bcl-2-like protein 1 isoform X1 [K04570]
* IFNG (132020570): interferon gamma [K04687]
* STAT3 (132004114): signal transducer and activator of transcription 3 [K04692]
* IRF9 (131999833): interferon regulatory factor 9 [K04693]
* SOCS1 (132026900): suppressor of cytokine signaling 1 [K04694]
* SOCS2 (132019361): suppressor of cytokine signaling 2 isoform X1 [K04695]
* SOCS3 (132003545): suppressor of cytokine signaling 3 [K04696]
* SOCS4 (131999965): suppressor of cytokine signaling 4 [K04697]
* SOCS5 (132021609): suppressor of cytokine signaling 5 [K04698]
* SOCS7 (132004396): suppressor of cytokine signaling 7 isoform X1 [K04699]
* SOCS6 (132023680): suppressor of cytokine signaling 6 [K04699]
* CISH (132011366): cytokine-inducible SH2-containing protein [K04701]
* PIM1 (132018099): serine/threonine-protein kinase pim-1 [K04702; EC 2.7.11.1]
* STAM2 (132013749): signal transducing adaptor molecule [K04705]
* STAM (132020129): signal transducing adaptor molecule [K04705]
* PIAS1 (131999555): E3 SUMO-protein ligase PIAS1 [K04706; EC 2.3.2.-]
* 132027540: interleukin-3-like [K04736]
* IL3RA (132007615): interleukin-3 receptor subunit alpha isoform X1 [K04737]
* CSF2RB (132019260): cytokine receptor common subunit beta isoform X1 [K04738]
* IL6R (132025933): interleukin-6 receptor subunit alpha [K05055]
* IL11RA (132024642): interleukin 11 receptor alpha [K05056]
* OSMR (132028262): oncostatin-M-specific receptor subunit beta isoform X1 [K05057]
* LIFR (132028259): leukemia inhibitory factor receptor [K05058]
* CNTFR (132024648): ciliary neurotrophic factor receptor [K05059]
* IL6ST (132028647): interleukin-6 receptor subunit beta isoform X1 [K05060]
* CSF3R (132002214): granulocyte colony-stimulating factor receptor isoform X1 [K05061]
* LEPR (132000975): leptin receptor isoform X1 [K05062]
* IL12RB1 (132011168): interleukin-12 receptor subunit beta-1 isoform X1 [K05063]
* IL12RB2 (132000993): interleukin 12 receptor beta-2 [K05064]
* IL23R (132001889): interleukin 23 receptor [K05065]
* 132007280: granulocyte-macrophage colony-stimulating factor receptor subunit alpha-like isoform X1 [K05066]
* 132007396: granulocyte-macrophage colony-stimulating factor receptor subunit alpha-like isoform X1 [K05066]
* IL5RA (132009864): interleukin-5 receptor subunit alpha [K05067]
* IL2RA (132020030): interleukin-2 receptor subunit alpha isoform X1 [K05068]
* IL2RB (132019255): interleukin-2 receptor subunit beta isoform X1 [K05069]
* IL2RG (132007353): cytokine receptor common subunit gamma [K05070]
* IL4R (132026795): interleukin-4 receptor subunit alpha [K05071]
* IL7R (132028244): interleukin-7 receptor subunit alpha isoform X1 [K05072]
* 132027130: interleukin-9 receptor-like [K05073]
* IL15RA (132020857): interleukin-15 receptor subunit alpha isoform X1 [K05074]
* IL21R (132026794): interleukin-21 receptor isoform X1 [K05075]
* IL13RA1 (132006837): interleukin-13 receptor subunit alpha-1 [K05076]
* IL13RA2 (132006689): interleukin-13 receptor subunit alpha-2 isoform X1 [K05077]
* CRLF2 (132007230): thymic stromal-derived lymphopoietin receptor [K05078]
* EPOR (132011007): erythropoietin receptor [K05079]
* GHR (132028281): growth hormone receptor isoform X1 [K05080]
* PRLR (132028242): prolactin receptor [K05081]
* MPL (132001687): thrombopoietin receptor [K05082]
* PDGFRB (132028321): platelet-derived growth factor receptor beta isoform X1 [K05089; EC 2.7.10.1]
* IFNAR1 (132012360): interferon alpha/beta receptor 1 [K05130]
* IFNGR1 (132018188): interferon gamma receptor 1 [K05132]
* IFNGR2 (132012363): interferon gamma receptor 2 [K05133]
* IL10RA (132027593): interleukin-10 receptor subunit alpha isoform X1 [K05134]
* IL20RA (132017386): interleukin 20 receptor alpha [K05136]
* IL20RB (132009988): interleukin 20 receptor beta [K05137]
* IL22RA1 (132001123): interleukin 22 receptor alpha 1 [K05138]
* IL22RA2 (132017387): interleukin 22 receptor alpha 2 [K05139]
* IFNLR1 (132001627): interferon lambda receptor 1 [K05140]
* IL6 (132015023): interleukin-6 [K05405]
* IL12A (132012091): interleukin-12 subunit alpha [K05406]
* 132008962: interferon alpha-1/2-like [K05414]
* 132009102: interferon alpha-1/2-like [K05414]
* 132009158: interferon alpha-3-like [K05414]
* 132009205: interferon alpha-1/2-like [K05414]
* 132009311: interferon alpha-1/2-like [K05414]
* 132024131: interferon alpha-1/2-like [K05414]
* 132024132: interferon alpha-1/2-like [K05414]
* 132024134: interferon alpha-1/2-like [K05414]
* 132025116: interferon alpha-1/2-like [K05414]
* 132025119: interferon alpha-1/2-like [K05414]
* 132025120: interferon alpha-1/2-like [K05414]
* 132025121: interferon alpha-1/2-like [K05414]
* 132025122: interferon alpha-1/2-like [K05414]
* 132025123: interferon alpha-1/2-like [K05414]
* 132025124: interferon alpha-14-like [K05414]
* IFNB1 (132025125): interferon beta [K05415]
* IL11 (132006037): interleukin-11 [K05417]
* OSM (132023321): oncostatin-M [K05418]
* LIF (132023319): leukemia inhibitory factor isoform X1 [K05419]
* CNTF (132020914): ciliary neurotrophic factor [K05420]
* CLCF1 (132017852): cardiotrophin-like cytokine factor 1 isoform X1 [K05421]
* 132026697: cardiotrophin-1-like isoform X1 [K05422]
* CSF3 (132003404): granulocyte colony-stimulating factor [K05423]
* LEP (132014942): leptin [K05424]
* IL12B (132027813): interleukin-12 subunit beta [K05425]
* IL23A (132019805): interleukin-23 subunit alpha isoform X1 [K05426]
* CSF2 (132027865): granulocyte-macrophage colony-stimulating factor [K05427]
* IL5 (132027867): interleukin-5 [K05428]
* IL2 (132014406): interleukin-2 [K05429]
* IL4 (132027869): interleukin-4 [K05430]
* IL7 (132014103): interleukin-7 [K05431]
* IL9 (132027542): interleukin-9 [K05432]
* IL15 (132003290): interleukin-15 [K05433]
* IL21 (132014411): interleukin-21 [K05434]
* IL13 (132027868): LOW QUALITY PROTEIN: interleukin-13 [K05435]
* TSLP (132027611): LOW QUALITY PROTEIN: thymic stromal lymphopoietin [K05436]
* EPO (132026565): LOW QUALITY PROTEIN: erythropoietin [K05437]
* 132004499: somatotropin [K05438]
* PRL (132017641): prolactin isoform X1 [K05439]
* 132024135: LOW QUALITY PROTEIN: interferon omega-1-like [K05440]
* IFNK (132025105): interferon kappa [K05441]
* IFNE (132025115): LOW QUALITY PROTEIN: interferon epsilon [K05442]
* IL10 (132026140): interleukin-10 [K05443]
* IL19 (132026139): interleukin-19 [K05444]
* IL22 (132020568): interleukin-22 [K05445]
* IL26 (132020569): interleukin-26 [K05446]
* IFNL1 (132005287): interferon lambda-1 [K05447]
* 132022788: interferon lambda-1-like [K05447]
* GFAP (132003341): glial fibrillary acidic protein isoform X1 [K05640]
* PTPN6 (132019902): tyrosine-protein phosphatase non-receptor type 6 [K05697; EC 3.1.3.48]
* CDKN1A (132018107): cyclin-dependent kinase inhibitor 1 [K06625]
* THPO (132010062): thrombopoietin isoform X1 [K06854]
* MTOR (132001170): serine/threonine-protein kinase mTOR [K07203; EC 2.7.11.1]
* PTPN11 (132023174): tyrosine-protein phosphatase non-receptor type 11 isoform X1 [K07293; EC 3.1.3.48]
* CCND2 (132019951): G1/S-specific cyclin-D2 [K10151]
* CCND3 (132018063): G1/S-specific cyclin-D3 isoform X1 [K10152]
* JAK1 (132000969): tyrosine-protein kinase JAK1 [K11217; EC 2.7.10.2]
* JAK3 (132011164): tyrosine-protein kinase JAK3 isoform X1 [K11218; EC 2.7.10.2]
* TYK2 (132010971): non-receptor tyrosine-protein kinase TYK2 isoform X1 [K11219; EC 2.7.10.2]
* STAT1 (132013398): signal transducer and activator of transcription 1-alpha/beta [K11220]
* STAT2 (132019801): signal transducer and activator of transcription 2 isoform X1 [K11221]
* STAT4 (132013400): signal transducer and activator of transcription 4 isoform X1 [K11222]
* STAT5A (132004048): signal transducer and activator of transcription 5A isoform X1 [K11223]
* 132004115: signal transducer and activator of transcription 5B-like [K11224]
* STAT6 (132019824): signal transducer and activator of transcription 6 [K11225]
* FHL1 (132006874): four and a half LIM domains protein 1 [K14365]
* PIAS2 (132023603): E3 SUMO-protein ligase PIAS2 isoform X1 [K16063; EC 2.3.2.-]
* PIAS3 (132001408): E3 SUMO-protein ligase PIAS3 isoform X1 [K16064; EC 2.3.2.-]
* PIAS4 (132010797): E3 SUMO-protein ligase PIAS4 isoform X1 [K16065; EC 2.3.2.27]
* PDGFB (132019214): platelet-derived growth factor subunit B isoform X1 [K17386]
* PTPN2 (132023455): tyrosine-protein phosphatase non-receptor type 2 isoform X1 [K18026; EC 3.1.3.48]
* IL27 (132026771): interleukin-27 subunit alpha [K22629]
* IL31RA (132027573): interleukin 31 receptor subunit alpha [K22630]
* IL31 (132023800): interleukin-31 [K22631]
* IL20 (132026136): interleukin-20 isoform X1 [K22667]
* IL24 (132025990): interleukin-24 [K22668]
* IFNL3 (132005940): interferon lambda-3 [K22669]
* 132026698: cardiotrophin-2-like [K24382]

Name of this pathway: JAK-STAT signaling pathway - Mustela nigripes (black-footed ferret)
KEGG pathway mnp04630
Class: Environmental Information Processing > Signal transduction
